One subsystem of EMBL GEMs Kocuria kristinae NBRC 15354, a genome-scale metabolic model of Kocuria kristinae NBRC 15354: 13 reactions and 8 genes.
The model file names no subsystems; reactions are grouped by the subsystem or pathway that their identifiers have in BiGG, VMH, KEGG or MetaCyc, so a group may be only a fragment of its pathway.

- Cys-Gly + H2O -> L-Cysteine + Glycine in the cytosol. Alanyl aminopeptidase (cys-gly) (EC 3.4.13.18), encoded by WP_058730680.1 or WP_061225670.1.
- O-Acetyl-L-serine + Reduced thioredoxin + Thiosulfate <-> Acetate + L-Cysteine + H+ + Sulfite + Oxidized thioredoxin in the cytosol. Cysteine synthase  Thiosulfate (EC 2.5.1.47, 2.5.1.49, 4.2.99.8), encoded by cysK.
- L-Cysteine + H2O -> Hydrogen sulfide + Ammonium + Pyruvate in the cytosol. Cysteine Desulfhydrase (EC 4.4.1.8), encoded by WP_058730760.1.
- O-Acetyl-L-serine + Hydrogen sulfide -> Acetate + L-Cysteine + H+ in the cytosol. Cysteine synthase (EC 2.5.1.65), encoded by cysK.
- O-Acetyl-L-serine + Hydrogen sulfide -> Acetate + L-Cysteine in the cytosol. Cysteine synthase (EC 2.5.1.47, 2.5.1.65), encoded by cysK.
- 5 H+ + 3 NADPH + Sulfite -> 3 H2O + Hydrogen sulfide + 3 NADP+ in the cytosol. Sulfite reductase  NADPH2 (EC 1.8.1.2), no gene assigned.
- ATP + GTP + H2O + Sulfate -> Adenosine 5'-phosphosulfate + GDP + Phosphate + Diphosphate in the cytosol. Sulfate adenyltransferase (EC 2.7.7.4), encoded by tuf.
- Adenosine 5'-phosphosulfate + ATP -> ADP + H+ + 3'-Phosphoadenylyl sulfate in the cytosol. Adenylyl-sulfate kinase (EC 2.7.1.25), encoded by I6G21_RS06780.
- 3'-Phosphoadenylyl sulfate + Reduced thioredoxin -> 2 H+ + Adenosine 3',5'-bisphosphate + Sulfite + Oxidized thioredoxin in the cytosol. Phosphoadenylyl-sulfate reductase (thioredoxin) (EC 1.8.4.8), encoded by trxA or trxA.
- H2O + Adenosine 3',5'-bisphosphate -> AMP + Phosphate in the cytosol. 3',5'-bisphosphate nucleotidase (EC 3.1.3.7), no gene assigned.
- Acetyl-CoA + L-Serine <-> O-Acetyl-L-serine + CoA in the cytosol. Serine O-acetyltransferase (EC 2.3.1.30), encoded by epsC.
- O-Acetyl-L-serine + Thiosulfate -> Acetate + S-Sulfo-L-cysteine in the cytosol. O-acetyl-L-serine sulfhydrylase (EC 2.5.1.47), encoded by cysK.
- 2 Reduced glutathione + S-Sulfo-L-cysteine -> L-Cysteine + Oxidized glutathione + H+ + Sulfite in the cytosol. S-sulfo-L-cysteine sulfite lyase, no gene assigned.

Subsystem: Cysteine Metabolism